# Protein biosynthesis > organelle machinery > mitochondrial ribosome > large ribosomal subunit proteome > component mtRPL17

Organism: Lactuca sativa
Source: MapMan bin assignment (PLAZA 5.0)

Genes assigned to this bin (1):
- Lsat_1_v5_gn_3_37780

Identifier: 17.7.1.1.16
Parent bin: Protein biosynthesis > organelle machinery > mitochondrial ribosome > large ribosomal subunit proteome
